# RNA biosynthesis > transcriptional regulation > transcription factor (DPB3)

Organism: Solanum lycopersicum
Source: MapMan bin assignment (PLAZA 5.0)

Genes assigned to this bin (2):
- LOC101265135 (uncharacterized LOC101265135)
- LOC101265544 (uncharacterized LOC101265544)

Identifier: 15.5.48
Parent bin: RNA biosynthesis > transcriptional regulation
